Type II secretion/Type IV pili in Hyphococcus flavus MCCC 1K03223

Genome GCF_028748065.1 (Alphaproteobacteria); 10 of 27 orthologous groups present.

- GspC, Type II secretion system/type IV pili GspC/PulC/PilP protein, contains PDZ domain (COG3031): PUV54_RS14975 (WP_274493099.1, 288 aa)
- GspD, Type II/type III secretion systems/type IV pilus secretin GspD/PulD/PilQ/YscC/InvG/EscC/HrcC,GspD/ SctC family (COG1450): PUV54_RS14970 (WP_274493098.1, 673 aa)
- GspE, Type II secretion system/type IV pilus assembly ATPase GspE/PulE/PilB (COG2804): PUV54_RS14965 (WP_274493097.1, 501 aa)
- GspF, Type II secretion system/type IV pilus membrane platform protein GspF/PulF/PilC (COG1459): PUV54_RS14960 (WP_274493096.1, 404 aa)
- GspN, Type II secretion system protein GspN/PulN (COG6001): PUV54_RS14920 (WP_274493085.1, 259 aa)
- GspO, Type II secretion system/type IV prepilin peptidase GspO/PulO/PilD (COG1989): PUV54_RS14990 (WP_274493103.1, 265 aa)
- GspO, Type II secretion system/type IV prepilin peptidase GspO/PulO/PilD (COG2165): PUV54_RS14955 (WP_274493094.1, 157 aa)
- PulJ, Type II secretion system protein PulJ/XcpW (COG4795): PUV54_RS14940 (WP_274493091.1, 217 aa)
- PilF, Type IV pilus assembly pilotin PilF, contains TPR repeats (COG3063): PUV54_RS01830 (WP_274493811.1, 538 aa), PUV54_RS02715 (WP_274493991.1, 804 aa), PUV54_RS03570 (WP_274494188.1, 520 aa), PUV54_RS10160 (WP_274492119.1, 333 aa), PUV54_RS14710 (WP_274493032.1, 177 aa)
- PilV, Type IV pilus minor pilin/pseudopilin PilV (COG4967): PUV54_RS14945 (WP_274493092.1, 125 aa)
Not found in this genome: EpsS (COG6003), FimT (COG4970), GspL (COG4972), GspM (COG3166), GspS (COG6002), ComE (COG4796), PilO (COG3167), FimV (COG3170), PilA (COG4969), PilE (COG4968), PilJ (COG6004), PilT (COG2805), PilW (COG4966), PilX (COG4726), PilY1 (COG3419), PilX2 (COG6006), PilY2 (COG6005)
